Pathway: Dioxin degradation - Acinetobacter tandoii
KEGG pathway atn00621
Organism: Acinetobacter tandoii (Prokaryotes > Bacteria > other Gammaproteobacteria > Acinetobacter)
The steps and any description are KEGG's general ones. This genome's genes are matched to them by orthology.
Class: Metabolism > Xenobiotics biodegradation and metabolism

Dioxins and dioxin-like compounds, including PCDDs, PCDFs and PCBs, are persistent organic pollutants (POPs) that are resistant to environmental degradation. However, POPs can be degraded by certain microorganisms with acquisition of a novel set of enzymes, such as biphenyl degradation by Paraburkholderia xenovorans LB400 involving four novel enzymes encoded in operon-like structures. DDT, another POP, and carbazol are also known to be degraded in similar pathways.

Reactions
* 2-Hydroxy-2,4-pentadienoate => 4-Hydroxy-2-oxopentanoate. 2-Hydroxy-2,4-pentadienoate + H2O <=> 4-Hydroxy-2-oxopentanoate (R02601, EC 4.2.1.80). Catalysed by 2-keto-4-pentenoate hydratase: FM020_06340, FM020_13990.
* 4-Hydroxy-2-oxopentanoate => Pyruvate + Acetaldehyde. Acetaldehyde + Pyruvate <=> 4-Hydroxy-2-oxopentanoate (R00750, EC 4.1.3.39). Catalysed by 4-hydroxy 2-oxovalerate aldolase: dmpG (FM020_06350); 4-hydroxy-2-oxovalerate/4-hydroxy-2-oxohexanoate aldolase: dmpG (FM020_13980).
* Acetaldehyde => Acetyl-CoA. Acetaldehyde + CoA + NAD+ <=> Acetyl-CoA + NADH + H+ (R00228, EC 1.2.1.10). Catalysed by acetaldehyde dehydrogenase: FM020_06345; acetaldehyde/propanal dehydrogenase: FM020_13985.
